(R)-mevalonate biosynthesis in Nakaseomyces glabratus CBS 138

Class: Metabolic intermediate biosynthesis. Proteins placed by automatic annotation (unreviewed entries).

Sub-pathway: (R)-mevalonate from acetyl-CoA
Step 3 of 3: hydroxymethylglutaryl-CoA reductase (NADPH) (EC 1.1.1.34). Genes: HMG1 (CAGL0L11506g, Q6FKH6)
  (R)-mevalonate + 2 NADP(+) + CoA = (3S)-3-hydroxy-3-methylglutaryl-CoA + 2 NADPH + 2 H(+) [RHEA:15989]
